Organism: Sesamum indicum

Inferred computationally, by protein orthology, from the curated rice pathway; names of forms and residue numbers follow that pathway's proteins.

Steps (the source gives no order):

Step 1: PIN LIKES mediated auxin transport from endoplasmic reticulum to cytosol
Equation: IAA [endoplasmic reticulum lumen] -> IAA [cytosol]
Enzyme or catalyst: PILS homolog auxin transporter [endoplasmic reticulum membrane], auxin transmembrane transporter activity
Where:
  IAA = indole-3-acetic acid
  PILS homolog auxin transporter = any of Homologues of PILS1, Homologues of PILS2, Homologues of PILS7a
  Homologues of PILS1 = any of LOC105178235, SIN_1007420
  Homologues of PILS2 = any of LOC105156264, LOC105176134, LOC105177905
  Homologues of PILS7a = any of LOC105178208, SIN_1006436

Step 2: IAA transport from vacuolar lumen to cytoplasm: WAT1 mediated
Equation: IAA [plant-type vacuole lumen] -> IAA [cytosol]
Enzyme or catalyst: SIN_1011555 [plant-type vacuole membrane], auxin transmembrane transporter activity

Genes (8): LOC105156264, LOC105176134, LOC105177905, LOC105178208, LOC105178235, SIN_1006436, SIN_1007420, SIN_1011555

Name of the pathway: Intracellular auxin transport
Plant Reactome R-SIN-8868949; GO: obsolete auxin homeostasis (GO:0010252)

Part of: Auxin transport